Pathway: Proteasome - Athene noctua (little owl)
KEGG pathway anoc03050
Organism: Athene noctua (little owl) (Eukaryotes > Animals > Birds > Strigiformes)
The steps and any description are KEGG's general ones. This genome's genes are matched to them by orthology.
Only part of this genome's gene assignments is listed here.
Class: Genetic Information Processing > Folding, sorting and degradation

Genes
  PSMA1 (141966106): 20S proteasome subunit alpha 6 [K02725; EC 3.4.25.1]
  PSMA2 (141957179): 20S proteasome subunit alpha 2 [K02726; EC 3.4.25.1]
  PSMA3 (141961952): 20S proteasome subunit alpha 7 [K02727; EC 3.4.25.1]
  PSMA4 (141965374): 20S proteasome subunit alpha 3 [K02728; EC 3.4.25.1]
  PSMA5 (141969646): 20S proteasome subunit alpha 5 [K02729; EC 3.4.25.1]
  PSMA6 (141962166): 20S proteasome subunit alpha 1 [K02730; EC 3.4.25.1]
  PSMA7 (141967067): 20S proteasome subunit alpha 4 [K02731; EC 3.4.25.1]
  PSMB1 (141956289): 20S proteasome subunit beta 6 [K02732; EC 3.4.25.1]
  PSMB2 (141970005): 20S proteasome subunit beta 4 [K02734; EC 3.4.25.1]
  PSMB3 (141970079): 20S proteasome subunit beta 3 [K02735; EC 3.4.25.1]
  PSMB4 (141971783): 20S proteasome subunit beta 7 [K02736; EC 3.4.25.1]
  PSMD2 (141963326): 26S proteasome regulatory subunit N1 [K03028]
  PSMD14 (141962453): 26S proteasome regulatory subunit N11 [K03030]
  PSMD8 (141972766): 26S proteasome regulatory subunit N12 [K03031]
  PSMD1 (141963183): 26S proteasome regulatory subunit N2 [K03032]
  PSMD3 (141970212): 26S proteasome regulatory subunit N3 [K03033]
  PSMD12 (141967713): 26S proteasome regulatory subunit N5 [K03035]
  PSMD11 (141970346): 26S proteasome regulatory subunit N6 [K03036]
  PSMD6 (141964181): 26S proteasome regulatory subunit N7 [K03037]
  PSMD7 (141963808): 26S proteasome regulatory subunit N8 [K03038]
  PSMD13 (141965934): 26S proteasome regulatory subunit N9 [K03039]
  PSMC6 (141961726): 26S proteasome regulatory subunit T4 [K03064]
  PSMC3 (141962001): 26S proteasome regulatory subunit T5 [K03065]
  IFNG (141958666): interferon gamma [K04687]
  ADRM1 (141967002): 26S proteasome regulatory subunit N13 [K06691]
  PSME3 (141970107): proteasome activator subunit 3 (PA28 gamma) [K06698]
  PSME4 (141959219): proteasome activator subunit 4 [K06699]
  PSMF1 (141967105): proteasome inhibitor subunit 1 (PI31) [K06700]
  SEM1 (141957972): 26 proteasome complex subunit DSS1 [K10881]
  POMP (141964414): proteasome maturation protein [K11599]
